L-phenylalanine biosynthesis in Actinacidiphila reveromycinica

Class: Amino-acid biosynthesis. Proteins placed by automatic annotation (unreviewed entries).

Sub-pathway: phenylpyruvate from prephenate
Step 1 of 1: prephenate dehydratase (EC 4.2.1.51). Genes: RVR_4898 (A0A7U3UTU4)
  prephenate + H(+) = 3-phenylpyruvate + CO2 + H2O [RHEA:21648]
